L-histidine biosynthesis in Gluconacetobacter liquefaciens

Class: Amino-acid biosynthesis. Proteins placed by automatic annotation (unreviewed entries).

Sub-pathway: L-histidine from 5-phospho-alpha-D-ribose 1-diphosphate
Step 1 of 9: ATP phosphoribosyltransferase (EC 2.4.2.17). Genes: hisG (C7453_101400, A0A370GF39)
  1-(5-phospho-beta-D-ribosyl)-ATP + diphosphate = 5-phospho-alpha-D-ribose 1-diphosphate + ATP [RHEA:18473]
Step 2 of 9: phosphoribosyl-ATP diphosphatase (EC 3.6.1.31). Genes: hisE (C7453_11283, A0A370FXA3)
  1-(5-phospho-beta-D-ribosyl)-ATP + H2O = 1-(5-phospho-beta-D-ribosyl)-5'-AMP + diphosphate + H(+) [RHEA:22828]
Step 3 of 9: phosphoribosyl-AMP cyclohydrolase (EC 3.5.4.19); phosphoribosyl-ATP diphosphatase (EC 3.6.1.31). Genes: hisI (C7453_1144, A0A370FXP1)
  1-(5-phospho-beta-D-ribosyl)-5'-AMP + H2O = 1-(5-phospho-beta-D-ribosyl)-5-[(5-phospho-beta-D-ribosylamino)methylideneamino]imidazole-4-carboxamide [RHEA:20049]
  1-(5-phospho-beta-D-ribosyl)-ATP + H2O = 1-(5-phospho-beta-D-ribosyl)-5'-AMP + diphosphate + H(+) [RHEA:22828]
Step 4 of 9: 1-(5-phosphoribosyl)-5-[(5-phosphoribosylamino)methylideneamino]imidazole-4-carboxamide isomerase (EC 5.3.1.16). Genes: hisA (C7453_11285, A0A370G0T9)
  1-(5-phospho-beta-D-ribosyl)-5-[(5-phospho-beta-D-ribosylamino)methylideneamino]imidazole-4-carboxamide = 5-[(5-phospho-1-deoxy-D-ribulos-1-ylimino)methylamino]-1-(5-phospho-beta-D-ribosyl)imidazole-4-carboxamide [RHEA:15469]
Step 5 of 9: imidazole glycerol-phosphate synthase (EC 4.3.2.10). Genes: hisF (C7453_11284, A0A370G2B3)
  5-[(5-phospho-1-deoxy-D-ribulos-1-ylimino)methylamino]-1-(5-phospho-beta-D-ribosyl)imidazole-4-carboxamide + L-glutamine = D-erythro-1-(imidazol-4-yl)glycerol 3-phosphate + 5-amino-1-(5-phospho-beta-D-ribosyl)imidazole-4-carboxamide + L-glutamate + H(+) [RHEA:24793]
Step 5 of 9: imidazole glycerol-phosphate synthase (EC 4.3.2.10); glutaminase (EC 3.5.1.2). Genes: hisH (C7453_11286, A0A370FXL9)
  5-[(5-phospho-1-deoxy-D-ribulos-1-ylimino)methylamino]-1-(5-phospho-beta-D-ribosyl)imidazole-4-carboxamide + L-glutamine = D-erythro-1-(imidazol-4-yl)glycerol 3-phosphate + 5-amino-1-(5-phospho-beta-D-ribosyl)imidazole-4-carboxamide + L-glutamate + H(+) [RHEA:24793]
  L-glutamine + H2O = L-glutamate + NH4(+) [RHEA:15889]
Step 6 of 9: imidazoleglycerol-phosphate dehydratase (EC 4.2.1.19). Genes: hisB (C7453_11288, A0A370FX33)
  D-erythro-1-(imidazol-4-yl)glycerol 3-phosphate = 3-(imidazol-4-yl)-2-oxopropyl phosphate + H2O [RHEA:11040]
Step 7 of 9: histidinol-phosphate transaminase (EC 2.6.1.9). Genes: hisC (C7453_101472, A0A370GDZ9)
  L-histidinol phosphate + 2-oxoglutarate = 3-(imidazol-4-yl)-2-oxopropyl phosphate + L-glutamate [RHEA:23744]
Step 9 of 9: histidinol dehydrogenase (EC 1.1.1.23). Genes: hisD (C7453_101399, A0A370G9T6)
  L-histidinol + 2 NAD(+) + H2O = L-histidine + 2 NADH + 3 H(+) [RHEA:20641]

Not placed at a step:
Other members. Genes: hisZ (C7453_1068, A0A370G2P4)
